Protoheme biosynthesis in Planotetraspora mira

Class: Porphyrin-containing compound metabolism. Proteins placed by automatic annotation (unreviewed entries).

Member: coproporphyrinogen III oxidase (coproporphyrin-forming) (EC 1.3.3.15). Genes: hemY (Pmi06nite_08370, A0A8J3X4D5)
  coproporphyrinogen III + 3 O2 = coproporphyrin III + 3 H2O2 [RHEA:43436]
Member: coproporphyrin ferrochelatase (EC 4.99.1.9). Genes: hemH (Pmi06nite_08940, A0A8J3TKK8)
  Fe-coproporphyrin III + 2 H(+) = coproporphyrin III + Fe(2+) [RHEA:49572]
